Organism: Erigeron canadensis
Source: MapMan bin assignment (PLAZA 5.0)

Genes assigned to this bin (7):
ECA234G3085, ECA238G4827, ECA233G2989, ECA234G4811, ECA246G0452, ECA246G3569, ECA238G4547

MapMan bin: Redox homeostasis > ascorbate-based redox regulation > cyt-b561 electron shuttle hemoprotein (CYBASC)
Identifier: 10.5.5
Parent bin: Redox homeostasis > ascorbate-based redox regulation
